Organism: Zea mays Ki3
Source: MaizeGDB_E2P2_Ki3 E2P2 pathway table (computationally predicted pathway/genome database)

Steps:
1. decanoyl-CoA + H2O => H+ + decanoate + coenzyme A (EC 3.1.2.2)
   enzyme: palmitoyl-CoA hydrolase, encoded by Zm00029ab105920, Zm00029ab150650, Zm00029ab448300

Genes (3): Zm00029ab105920, Zm00029ab150650, Zm00029ab448300

The pathway described above is: ω-hydroxylation of caprate and laurate

Identifier: PWY-6465
Pathway class: Unusual Fatty Acid Biosynthesis
Evidence in the reference record: computational

Summary (from the reference record of this pathway):
Plant membranes have a large component of fatty acids, which help in controlling the permeability of the membrane to solutes moving in and out of cells. A number of cytochrome P450 enzymes participate in fatty acid biosynthesis. Similar to mammalian fatty acid biosynthetic enzymes, plants also posses ω-fatty acid hydroxylases. In A thaliana, a ω-fatty acid hydroxylase which catalyzes the ω-hydroxylation of saturated and unsaturated fatty acids [PMID 18544608]. Omega fatty acids are postulated to play major roles in plant development and plant defense. In Petunia x hybrida the characterization of diverse fatty acids in the flower development stages and the enzymes catalyzing them indicate a significant role in stigma-pollen recognition [PMID 10664841]. Hydroxylated fatty acids are components of cutin and suberin and play a protective role and deflecting microbial attack.
